L-methionine biosynthesis via de novo pathway in Hemisphaericaspora subhashii

Class: Amino-acid biosynthesis. Proteins placed by automatic annotation (unreviewed entries).

Sub-pathway: L-homoserine from L-aspartate
Step 2 of 3: aspartate-semialdehyde dehydrogenase (EC 1.2.1.11). Genes: J8A68_001032 (A0A8J5V4T3)
  L-aspartate 4-semialdehyde + phosphate + NADP(+) = 4-phospho-L-aspartate + NADPH + H(+) [RHEA:24284]
Step 3 of 3: homoserine dehydrogenase (EC 1.1.1.3). Genes: J8A68_004338 (A0A8J5QB87)
  L-homoserine + NADP(+) = L-aspartate 4-semialdehyde + NADPH + H(+) [RHEA:15761]
